Organism: Corchorus capsularis
Source: CcapsularisCyc enzyme list, placed on PMN pathways by enzyme name (computationally predicted pathway/genome database)

Reaction steps:
1. H+ + antheraxanthin + L-ascorbate => zeaxanthin + dehydroascorbate + H2O (EC 1.10.99.3)
   enzyme: violaxanthin de-epoxidase, encoded by CCACVL1_26894, CCACVL1_10715, CCACVL1_10716
   follows step 2
2. zeaxanthin + 2 reduced ferredoxin [iron-sulfur] cluster + 2 H+ + dioxygen => antheraxanthin + 2 oxidized ferredoxin [iron-sulfur] cluster + H2O (EC 1.14.13.90)
   enzyme: zeaxanthin epoxidase, encoded by CCACVL1_26372, CCACVL1_18404
3. H+ + violaxanthin + L-ascorbate => antheraxanthin + dehydroascorbate + H2O (EC 1.10.99.3)
   enzyme: violaxanthin de-epoxidase, encoded by CCACVL1_26894, CCACVL1_10715, CCACVL1_10716
   follows step 4
4. antheraxanthin + 2 reduced ferredoxin [iron-sulfur] cluster + 2 H+ + dioxygen => violaxanthin + 2 oxidized ferredoxin [iron-sulfur] cluster + H2O (EC 1.14.13.90)
   enzyme: antheraxanthin epoxidase, encoded by CCACVL1_26372, CCACVL1_18404
   follows step 2

Genes (5): CCACVL1_26894, CCACVL1_10715, CCACVL1_10716, CCACVL1_26372, CCACVL1_18404

The pathway described above is: violaxanthin, antheraxanthin and zeaxanthin interconversion

Identifier: PWY-5945
Synonyms: xanthophyll cycle; VAZ cycle; violaxanthin, antheraxanthin and zeaxanthin cycle
Pathway class: C40 Carotenoid Biosynthesis; Metabolite Interconversion
Part of: superpathway of carotenoid biosynthesis in plants
Evidence in the reference record: computational, experimental
References: PMID 12237386

Summary (from the reference record of this pathway):
General information: Carotenoids with cyclic ends are integral constituents of plants, algae and cyanobacteria photosynthetic reaction centers. Animals, including humans, cannot synthesize carotenoids, although they are an essential source of retinoids and vitamin A. These isoprenoids pigments are lipid-soluble and are involved in a variety of functions including: protection against photooxidative stress through energy-dissipation of excess light absorbed by the antenna pigments; light-harvest for photosynthesis; the prominent lutein, as well as zeaxanthin, are involved in the reduction of cataract and macular degeneration; others are exploited as coloring agents in flowers and fruits to attract pollinators (and in industry as food colorant) and agents of seed dispersal; finally they are precursors for the plant growth hormone abscisic acid and vitamin A (for a succinct review of the applications of carotenoids, see [PMID 15012246]). Carotenoids are C40 isoprenoids which consist of eight isoprene units and can be divided in two major groups: carotene and xanthophylls. Carotenes are linear or cyclized hydrocarbons such as lycopene, α-carotene and β-carotene. Xanthophylls are oxygenated derivatives (epoxy, keto or hydroxyl groups) of carotenes; for example: lutein, zeaxanthin. The carotenoid composition varies from species to species; the concentration and composition of xanthophylls are affected by light intensity and the accumulation of specific carotenoids in fruit and flower chromoplasts is a highly, developmentally regulated process [PMID 12232210, 8485401]. Important carotenoids variations are observed during fruit ripening (for review, see [PMID 10205893]). Higher plant chloroplasts typically accumulate lutein, β-carotene, violaxanthin and neoxanthin in the thylakoid membrane-bound photosystems [PMID 1885603]. β-Carotene is generally found in the reaction center where it plays a critical photoprotective role by quenching triplet chlorophyll and singlet oxygen, and can undergo rapid degradation during photooxidation. Adjacent to the reaction centers, in the core complex proteins, β-carotene and lutein can be found [PMID 1885603, 8444169]. Finally, the surrounding antenna complexes contain xanthophylls (lutein, violaxanthin and neoxanthin) [PMID 1885603, 8444169]. In the chromoplasts of ripening fruits and flower petals, and in the chloroplasts of senescing leaves, the carotenoids are found in membranes or in oil bodies or other structures within the stroma. This pathway: The epoxidation reaction of the xanthophyll cycle consists of the conversion of zeaxanthin to antheraxanthin and violaxanthin and is carried out by the zeaxanthin epoxidase. The isolated cDNA for this enzyme from tobacco was used to identify potential epoxidases of other plants. It has been demonstrated that in Arabidopsis plants defective in osmotic stress-regulated gene induction the LOS6/ABA1 gene encodes a zeaxanthin epoxidase that functions in ABA biosynthesis [PMID 11779861].
